Reactions with no subsystem in Tetragenococcus muriaticus DSM 15685
Subsystem of EMBL GEMs Tetragenococcus muriaticus DSM 15685, a genome-scale metabolic model of Tetragenococcus muriaticus DSM 15685. It holds 10 reactions and 8 genes.

1. Cystathionine b synthase
   L-Homocysteine + L-Serine => H2O + L Cystathionine  (cytosol)
   Genes: WP_028790278.1

2. Cystathionine g lyase
   H2O + L Cystathionine => 2-Oxobutanoate + L-Cysteine + Ammonium  (cytosol)
   Genes: WP_028790279.1

3. SCYSSL
   2 Reduced glutathione + S-Sulfo-L-cysteine <=> L-Cysteine + Oxidized glutathione + H+ + Sulfite  (cytosol)

4. Biomass reaction
   0.000215957 10-Formyltetrahydrofolate + 0.497466 L-Alanine + 0.000215957 S-Adenosyl-L-methionine + 0.286451 L-Arginine + 0.233442 L-Asparagine + 0.233442 L-Aspartate + 52.4155 ATP + 0.00504062 Calcium + 0.00504062 Chloride + 0.000557809 CoA + 9.68419e-05 Co2+ + 0.129292 CTP + 0.000686609 Cu2+ + 0.0886878 L-Cysteine + 0.0253397 DATP + 0.0261638 DCTP + 0.0261638 DGTP + 0.0253397 DTTP + 0.000215957 FAD + 0.00650293 Fe2+ + 0.00756142 Fe3+ + 0.254849 L-Glutamine + 0.254849 L-Glutamate + 0.59329 Glycine + 0.208303 GTP + 47.0666 H2O + 0.0917461 L-Histidine + 0.281354 L-Isoleucine + 0.189029 Potassium + 0.436303 L-Leucine + 0.332324 L-Lysine + 0.148832 L-Methionine + 0.00840103 Magnesium + 0.000215957 5,10-Methylenetetrahydrofolate + 0.000669178 Mn2+ + 9.68419e-05 Menaquinol 8 + 0.00177318 NAD+ + 0.000432883 NADP+ + 0.179414 L-Phenylalanine + 0.214074 L-Proline + 0.000215957 Pyridoxal 5'-phosphate + 0.000215957 Riboflavin + 0.208977 L-Serine + 0.004201 Sulfate + 0.000215957 5,6,7,8-Tetrahydrofolate + 0.000215957 Thiamine diphosphate + 0.245675 L-Threonine + 0.0550478 L-Tryptophan + 0.133541 L-Tyrosine + 0.0968419 Undecaprenyl-diphospho-N-acetylmuramoyl-(N-acetylglucosamine)-L-ala-D-glu-meso-2,6-diaminopimeloyl-D-ala-D-ala + 0.139553 UTP + 0.409798 L-Valine + 0.000330231 Zinc => 52.2462 ADP + 52.2462 H+ + 52.242 Phosphate + 0.749462 Diphosphate  (cytosol)

5. NAD(P)H-flavin oxidoreductase, EC 1.5.1.39
   Reduced FMN + NADP+ => FMN + H+ + NADPH  (cytosol)
   Genes: WP_028790263.1

6. Glutathione peroxidase
   Oxidized glutathione + 2 H2O <=> 2 Reduced glutathione + Hydrogen peroxide  (extracellular space)
   Genes: WP_028790673.1

7. Hydroxymethylglutaryl CoA synthase (ir), EC 2.3.3.10
   Acetoacetyl-CoA + Acetyl-CoA + H2O => CoA + H+ + Hydroxymethylglutaryl CoA  (cytosol)
   Genes: WP_028790007.1

8. Hydroxymethylglutaryl CoA reductase (ir), EC 1.1.1.34
   2 H+ + 2 NADPH + Hydroxymethylglutaryl CoA => CoA + 2 NADP+ + R Mevalonate  (cytosol)
   Genes: WP_081675723.1

9. Nicotinate phosphoribosyltransferase
   Nicotinate D-ribonucleotide + Diphosphate <=> H+ + Nicotinate + 5-Phospho-alpha-D-ribose 1-diphosphate  (cytosol)
   Genes: WP_028790529.1

10. Phosphoglycerate mutase, EC 5.4.2.12
   3-Phospho-D-glycerate <=> D-Glycerate 2-phosphate  (cytosol)
   Genes: WP_028789446.1

Genes: WP_028790279.1, WP_028790278.1, WP_028790263.1, WP_028790673.1, WP_081675723.1, WP_028790007.1, WP_028790529.1, WP_028789446.1